Organism: Rossellomorea aquimaris. Proteins placed by automatic annotation (unreviewed entries).

Sub-pathway: L-ornithine and urea from L-arginine
Step 1 of 1: arginase (EC 3.5.3.1). Genes: BHE18_00575 (A0A1J6WML1)
  L-arginine + H2O = urea + L-ornithine [RHEA:20569]

Pathway: urea cycle (nitrogen metabolism) in Rossellomorea aquimaris.
